Inorganic Ion Transport and Metabolism in Corynebacterium aquilae DSM 44791 S 613
Subsystem of EMBL GEMs Corynebacterium aquilae DSM 44791 S 613, a genome-scale metabolic model of Corynebacterium aquilae DSM 44791 S 613. It holds 17 reactions and 6 genes.
The model file names no subsystems; reactions are grouped by the subsystem or pathway that their identifiers have in BiGG, VMH, KEGG or MetaCyc, so a group may be only a fragment of its pathway.

1. Chloride transport out via proton antiport (2:1) (periplasm)
   H+ [cytosol] + 2 Chloride [periplasm] => 2 Chloride [cytosol] + H+ [periplasm]
   Genes: WP_075725180.1 or WP_075725394.1

2. Fe-enterobactin transport via ABC system (periplasm), EC 3.6.3.34
   ATP [cytosol] + H2O [cytosol] + Fe-enterobactin [periplasm] => ADP [cytosol] + Fe-enterobactin [cytosol] + H+ [cytosol] + Phosphate [cytosol]

3. Fe-enterobactin reduction (Fe(III)-unloading)
   2 Fe-enterobactin + Reduced FMN => 2 Enterochelin + 2 Fe2+ + FMN + 2 H+  (cytosol)

4. Enterochelin transport (secretion periplasm)
   Enterochelin [periplasm] + H+ [periplasm] => H+ [cytosol] + Enterochelin [extracellular space]

5. Ferroxidase, EC 1.16.3.1
   4 Fe2+ + 4 H+ + O2 => 4 Fe3+ + 2 H2O  (periplasm)

6. Hydrogen sulfide oxidation
   Hydrogen sulfide + 2 O2 => 2 H+ + Sulfate  (cytosol)

7. Magnesium (Mg+2) ABC transporter (ubtake, periplasm), EC 3.6.3.2
   ATP [cytosol] + H2O [cytosol] + Magnesium [periplasm] => ADP [cytosol] + H+ [cytosol] + Magnesium [cytosol] + Phosphate [cytosol]
   Genes: WP_075725277.1

8. Sodium transport out via proton antiport (cytoplasm to periplasm)
   Sodium [cytosol] + H+ [periplasm] => H+ [cytosol] + Sodium [periplasm]
   Genes: WP_075725135.1

9. Ammonia reversible transport (periplasm)
   Ammonium [periplasm] <=> Ammonium [cytosol]
   Genes: none (spontaneous)

10. Nitrite transport in via proton symport, reversible (periplasm)
   H+ [periplasm] + Nitrite [periplasm] <=> H+ [cytosol] + Nitrite [cytosol]

11. O2 transport via diffusion (periplasm)
   O2 [periplasm] <=> O2 [cytosol]
   Genes: none (spontaneous)

12. Phosphate reversible transport via symport (periplasm)
   H+ [periplasm] + Phosphate [periplasm] <=> H+ [cytosol] + Phosphate [cytosol]

13. Salmochelin S4 Fe III transport via ABC system periplasm
   ATP [cytosol] + H2O [cytosol] + Salmochelin-S4-Fe-III [periplasm] => ADP [cytosol] + H+ [cytosol] + Phosphate [cytosol] + Salmochelin-S4-Fe-III [cytosol]

14. Salmochelin S4 Fe III reduction Fe III unloading
   Reduced FMN + 2 Salmochelin-S4-Fe-III => 2 Fe2+ + FMN + 2 H+ + 2 Salmochelin-S4  (cytosol)

15. Salmochelin S4 transport secretion periplasm
   H+ [periplasm] + Salmochelin-S4 [periplasm] => H+ [cytosol] + Salmochelin-S4 [extracellular space]

16. Potassium transport in via proton symport (periplasm)
   H+ [periplasm] + Potassium [periplasm] => H+ [cytosol] + Potassium [cytosol]
   Genes: WP_075725076.1

17. Potassium transport out via proton antiport (periplasm)
   Potassium [cytosol] + H+ [periplasm] => H+ [cytosol] + Potassium [periplasm]
   Genes: WP_075725135.1 or WP_075725284.1